Fatty acid biosynthesis in Pogona vitticeps

Class: Lipid metabolism. Proteins placed by automatic annotation (unreviewed entries).

Member: 3-hydroxyacyl-[acyl-carrier-protein] dehydratase (EC 4.2.1.59); 3-oxoacyl-[acyl-carrier-protein] reductase (EC 1.1.1.100); beta-ketoacyl-[acyl-carrier-protein] synthase I (EC 2.3.1.41); [acyl-carrier-protein] S-malonyltransferase (EC 2.3.1.39); enoyl-[acyl-carrier-protein] reductase (NADPH, Re-specific) (EC 1.3.1.39); enoyl-[acyl-carrier-protein] reductase (EC 1.3.1.104); oleoyl-[acyl-carrier-protein] hydrolase (EC 3.1.2.14); [acyl-carrier-protein] S-acetyltransferase (EC 2.3.1.38). Genes: FASN (A0A6J0VDM0)
  a (3R)-hydroxyacyl-[ACP] = a (2E)-enoyl-[ACP] + H2O [RHEA:13097]
  (3R)-hydroxydecanoyl-[ACP] = (2E)-decenoyl-[ACP] + H2O [RHEA:41860]
  a (3R)-hydroxyacyl-[ACP] + NADP(+) = a 3-oxoacyl-[ACP] + NADPH + H(+) [RHEA:17397]
  a fatty acyl-[ACP] + malonyl-[ACP] + H(+) = a 3-oxoacyl-[ACP] + holo-[ACP] + CO2 [RHEA:22836]
  holo-[ACP] + malonyl-CoA = malonyl-[ACP] + CoA [RHEA:41792]
  tetradecanoyl-[ACP] + malonyl-[ACP] + H(+) = 3-oxohexadecanoyl-[ACP] + holo-[ACP] + CO2 [RHEA:41900]
  hexanoyl-[ACP] + malonyl-[ACP] + H(+) = 3-oxooctanoyl-[ACP] + holo-[ACP] + CO2 [RHEA:41836]
  decanoyl-[ACP] + malonyl-[ACP] + H(+) = 3-oxododecanoyl-[ACP] + holo-[ACP] + CO2 [RHEA:41868]
  dodecanoyl-[ACP] + malonyl-[ACP] + H(+) = 3-oxotetradecanoyl-[ACP] + holo-[ACP] + CO2 [RHEA:41884]
  octanoyl-[ACP] + malonyl-[ACP] + H(+) = 3-oxodecanoyl-[ACP] + holo-[ACP] + CO2 [RHEA:41852]
  butanoyl-[ACP] + malonyl-[ACP] + H(+) = 3-oxohexanoyl-[ACP] + holo-[ACP] + CO2 [RHEA:41820]
  a 2,3-saturated acyl-[ACP] + NADP(+) = a (2E)-enoyl-[ACP] + NADPH + H(+) [RHEA:22564]
  (3R)-hydroxyhexadecanoyl-[ACP] = (2E)-hexadecenoyl-[ACP] + H2O [RHEA:41908]
  (3R)-hydroxyhexanoyl-[ACP] = (2E)-hexenoyl-[ACP] + H2O [RHEA:41828]
  3-oxodecanoyl-[ACP] + NADPH + H(+) = (3R)-hydroxydecanoyl-[ACP] + NADP(+) [RHEA:41856]
  (2E)-butenoyl-[ACP] + NADPH + H(+) = butanoyl-[ACP] + NADP(+) [RHEA:41812]
  3-oxooctanoyl-[ACP] + NADPH + H(+) = (3R)-hydroxyoctanoyl-[ACP] + NADP(+) [RHEA:41840]
  3-oxohexanoyl-[ACP] + NADPH + H(+) = (3R)-hydroxyhexanoyl-[ACP] + NADP(+) [RHEA:41824]
  hexadecanoyl-[ACP] + malonyl-[ACP] + H(+) = 3-oxooctadecanoyl-[ACP] + holo-[ACP] + CO2 [RHEA:41916]
  (3R)-hydroxytetradecanoyl-[ACP] = (2E)-tetradecenoyl-[ACP] + H2O [RHEA:41892]
  (3R)-hydroxydodecanoyl-[ACP] = (2E)-dodecenoyl-[ACP] + H2O [RHEA:41876]
  (3R)-hydroxyoctanoyl-[ACP] = (2E)-octenoyl-[ACP] + H2O [RHEA:41844]
  3-oxohexadecanoyl-[ACP] + NADPH + H(+) = (3R)-hydroxyhexadecanoyl-[ACP] + NADP(+) [RHEA:41904]
  (3R)-hydroxybutanoyl-[ACP] = (2E)-butenoyl-[ACP] + H2O [RHEA:41808]
  3-oxobutanoyl-[ACP] + NADPH + H(+) = (3R)-hydroxybutanoyl-[ACP] + NADP(+) [RHEA:41804]
  3-oxooctadecanoyl-[ACP] + NADPH + H(+) = (3R)-hydroxyoctadecanoyl-[ACP] + NADP(+) [RHEA:41920]
  tetradecanoyl-[ACP] + H2O = tetradecanoate + holo-[ACP] + H(+) [RHEA:30123]
  hexadecanoyl-[ACP] + H2O = hexadecanoate + holo-[ACP] + H(+) [RHEA:41932]
  (2E)-octenoyl-[ACP] + NADPH + H(+) = octanoyl-[ACP] + NADP(+) [RHEA:41848]
  (3R)-hydroxyoctadecanoyl-[ACP] = (2E)-octadecenoyl-[ACP] + H2O [RHEA:41924]
  holo-[ACP] + acetyl-CoA = acetyl-[ACP] + CoA [RHEA:41788]
  (2E)-decenoyl-[ACP] + NADPH + H(+) = decanoyl-[ACP] + NADP(+) [RHEA:41864]
  (2E)-dodecenoyl-[ACP] + NADPH + H(+) = dodecanoyl-[ACP] + NADP(+) [RHEA:41880]
  acetyl-[ACP] + malonyl-[ACP] + H(+) = 3-oxobutanoyl-[ACP] + holo-[ACP] + CO2 [RHEA:41800]
  3-oxotetradecanoyl-[ACP] + NADPH + H(+) = (3R)-hydroxytetradecanoyl-[ACP] + NADP(+) [RHEA:41888]
  (2E)-tetradecenoyl-[ACP] + NADPH + H(+) = tetradecanoyl-[ACP] + NADP(+) [RHEA:41896]
  (2E)-hexenoyl-[ACP] + NADPH + H(+) = hexanoyl-[ACP] + NADP(+) [RHEA:41832]
  (2E)-hexadecenoyl-[ACP] + NADPH + H(+) = hexadecanoyl-[ACP] + NADP(+) [RHEA:41912]
  3-oxododecanoyl-[ACP] + NADPH + H(+) = (3R)-hydroxydodecanoyl-[ACP] + NADP(+) [RHEA:41872]
  (2E)-octadecenoyl-[ACP] + NADPH + H(+) = octadecanoyl-[ACP] + NADP(+) [RHEA:41928]
Member: very-long-chain 3-oxoacyl-CoA synthase (EC 2.3.1.199). Genes: ELOVL1 (A0A6J0SR71), ELOVL7 (A0A6J0T055)
  a very-long-chain acyl-CoA + malonyl-CoA + H(+) = a very-long-chain 3-oxoacyl-CoA + CO2 + CoA [RHEA:32727]
Member: very-long-chain 3-oxoacyl-CoA synthase (EC 2.3.1.199). Genes: ELOVL6 (A0A6J0UYW6)
  a very-long-chain acyl-CoA + malonyl-CoA + H(+) = a very-long-chain 3-oxoacyl-CoA + CO2 + CoA [RHEA:32727]
  hexadecanoyl-CoA + malonyl-CoA + H(+) = 3-oxooctadecanoyl-CoA + CO2 + CoA [RHEA:35315]
  (9Z)-octadecenoyl-CoA + malonyl-CoA + H(+) = 3-oxo-(11Z)-eicosenoyl-CoA + CO2 + CoA [RHEA:36511]
  (9Z,12Z,15Z)-octadecatrienoyl-CoA + malonyl-CoA + H(+) = (11Z,14Z,17Z)-3-oxoeicosatrienoyl-CoA + CO2 + CoA [RHEA:36523]
  (9Z,12Z)-octadecadienoyl-CoA + malonyl-CoA + H(+) = (11Z,14Z)-3-oxoicosa-11,14-dienoyl-CoA + CO2 + CoA [RHEA:36503]
  (9Z)-hexadecenoyl-CoA + malonyl-CoA + H(+) = 3-oxo-(11Z)-octadecenoyl-CoA + CO2 + CoA [RHEA:39675]
  tetradecanoyl-CoA + malonyl-CoA + H(+) = 3-oxohexadecanoyl-CoA + CO2 + CoA [RHEA:39167]
  dodecanoyl-CoA + malonyl-CoA + H(+) = 3-oxotetradecanoyl-CoA + CO2 + CoA [RHEA:60140]
Member: [acyl-carrier-protein] S-malonyltransferase (EC 2.3.1.39). Genes: LOC110083044 (A0A6J0U9X0), MCAT (A0A6J0UUC8)
  holo-[ACP] + malonyl-CoA = malonyl-[ACP] + CoA [RHEA:41792]
Member: very-long-chain (3R)-3-hydroxyacyl-CoA dehydratase (EC 4.2.1.134). Genes: HACD4 (A0A6J0TG53), HACD2 (A0A6J0U7Q9), HACD3 (A0A6J0UKU1)
  a very-long-chain (3R)-3-hydroxyacyl-CoA = a very-long-chain (2E)-enoyl-CoA + H2O [RHEA:45812]
  (3R)-hydroxyhexadecanoyl-CoA = (2E)-hexadecenoyl-CoA + H2O [RHEA:39159]
